Pathway: Nucleotide excision repair - Odoribacter splanchnicus
KEGG pathway osp03420
Organism: Odoribacter splanchnicus (Prokaryotes > Bacteria > Bacteroidota > Odoribacter)
Derived from the reference map by orthology, which does not show that the pathway is active here.
Class: Genetic Information Processing > Replication and repair

Genes
* Odosp_3339: transcription-repair coupling factor [K03723; EC 5.6.2.4]
* Odosp_0718: excinuclease ABC, A subunit [K03701]
* Odosp_0851: excinuclease ABC, A subunit [K03701]
* Odosp_1656: UvrABC system protein B [K03702]
* Odosp_2730: UvrABC system protein C [K03703]
* Odosp_3107: UvrD/REP helicase [K03657; EC 5.6.2.4]
* Odosp_0198: DNA ligase [K01972; EC 6.5.1.2]
